MapMan bin: Nutrient uptake > metal homeostasis > iron > regulation
Species: Lonicera japonica
Database: MapMan bin assignment (PLAZA 5.0)
Identifier: 25.4.2.1
Parent bin: Nutrient uptake > metal homeostasis > iron
Child terms with annotated genes: Nutrient uptake > metal homeostasis > iron > regulation > iron-binding sensor (HRZ/BRUTUS) (2); Nutrient uptake > metal homeostasis > iron > regulation > signal transduction factor (PRI1) (5); Nutrient uptake > metal homeostasis > iron > regulation > iron homeostasis regulator (POPEYE) (3); Nutrient uptake > metal homeostasis > iron > regulation > bHLH-Ib-class iron/copper homeostasis regulator (2); Nutrient uptake > metal homeostasis > iron > regulation > bHLH-IVa-class iron homeostasis regulator (8)

Nutrient uptake > metal homeostasis > iron > regulation > iron-binding sensor (HRZ/BRUTUS) (2):
- Lj5C150T18
- Lj6A754T51

Nutrient uptake > metal homeostasis > iron > regulation > signal transduction factor (PRI1) (5):
Lj8C165T10, Lj1A755T26, Lj1A863G59, Lj6A662T58, Lj3A802G44

Nutrient uptake > metal homeostasis > iron > regulation > iron homeostasis regulator (POPEYE) (3):
- Lj2A468T74
- Lj5C112T10
- Lj5C185T3

Nutrient uptake > metal homeostasis > iron > regulation > bHLH-Ib-class iron/copper homeostasis regulator (2):
Lj1P1092T11 Lj1A1094T41

Nutrient uptake > metal homeostasis > iron > regulation > bHLH-IVa-class iron homeostasis regulator (8):
Lj2A426T40, Lj4A171T48, Lj4A171T49, Lj4A172T19, Lj4A172T20, Lj4A173G11, Lj5P224T39, Lj9A341T45
